Klebsiella pneumoniae NMBU-W07E18

Carbohydrate-active enzymes of this genome, by CAZy family (locus or protein name [GenBank protein]).
Taxonomy ID: 573
Lineage: cellular organisms; Bacteria; Pseudomonadati; Pseudomonadota; Gammaproteobacteria; Enterobacterales; Enterobacteriaceae; Klebsiella; complex; Klebsiella pneumoniae
Glycoside Hydrolases (GH) in 62 proteins; GlycosylTransferases (GT) in 48 proteins; Polysaccharide Lyases (PL) in 1 proteins; Carbohydrate Esterases (CE) in 5 proteins; Carbohydrate-Binding Modules (CBM) in 13 proteins

GH1
  FVP31_03985 [QKI43584.1]
  FVP31_04570 [QKI43688.1]
  FVP31_06690 [QKI44077.1]
  FVP31_05460 [QKI43857.1]
  FVP31_11470 [QKI44939.1]
  FVP31_08250 (AscB) [QKI44365.1]
  FVP31_05550 [QKI43874.1]
  FVP31_17645 [QKI46071.1]
GH2
  FVP31_13355 [QKI45285.1]
GH3
  FVP31_16050 (NagZ) [QKI45781.1]
  FVP31_08285 (BglX) [QKI44371.1]
GH4
  FVP31_23300 [QKI47104.1]
  FVP31_00105 [QKI42863.1]
  FVP31_15375 [QKI45656.1]
  FVP31_00485 [QKI42929.1]
  FVP31_14995 [QKI45584.1]
  FVP31_24005 [QKI47230.1]
  FVP31_12925 [QKI45208.1]
GH5+CBM35
  FVP31_05455 [QKI43856.1]
GH8
  FVP31_01150 [QKI43052.1]
  FVP31_01190 (BcsZ) [QKI43059.1]
GH13
  FVP31_23290 (TreC) [QKI47102.1]
  FVP31_00900 [QKI43006.1]
  FVP31_12120 [QKI45062.1]
  FVP31_09090 (AmyA) [QKI44513.1]
GH18
  FVP31_15545 [QKI45688.1]
GH19
  FVP31_07305 [QKI44186.1]
GH23
  FVP31_09715 (EmtA) [QKI44626.1]
  FVP31_06320 (MltF) [QKI44009.1]
  FVP31_03635 (MltC) [QKI47622.1]
  FVP31_16620 [QKI45879.1]
  FVP31_24315 [QKI47290.1]
  FVP31_22180 (SltY) [QKI46904.1]
GH23+CBM50+CBM50
  FVP31_21020 (MltD) [QKI46693.1]
GH24
  FVP31_16585 [QKI45873.1]
GH31
  FVP31_17620 [QKI46066.1]
  FVP31_00475 (YicI) [QKI42927.1]
GH32
  FVP31_04510 [QKI47636.1]
  FVP31_19405 [QKI46389.1]
GH36
  FVP31_25545 [QKI47503.1]
GH37
  FVP31_01255 (TreF) [QKI43071.1]
  FVP31_09725 [QKI44628.1]
GH42
  FVP31_19845 [QKI46474.1]
GH43
  FVP31_21595 [QKI46794.1]
GH43+CBM91
  FVP31_22890 [QKI47029.1]
GH53
  FVP31_19850 [QKI46475.1]
GH77
  FVP31_01680 (MalQ) [QKI43154.1]
GH102
  FVP31_04930 (MltA) [QKI43756.1]
GH103
  FVP31_05630 (MltB) [QKI43890.1]
GH104
  FVP31_14495 [QKI47736.1]
GH105
  FVP31_09255 [QKI44540.1]
GH186
  FVP31_16260 (MdoG) [QKI47759.1]
  FVP31_11560 [QKI44957.1]
GHnc
  FVP31_26810 [QKI47969.1]
  FVP31_00905 [QKI43007.1]
  FVP31_15050 [QKI45595.1]
  FVP31_16095 (YceG) [QKI47754.1]
GT2
  FVP31_01180 (BcsA) [QKI47603.1]
  FVP31_08600 [QKI44428.1]
  FVP31_00770 [QKI42983.1]
  FVP31_23950 (PgaC) [QKI47219.1]
  FVP31_16255 (MdoH) [QKI45817.1]
  FVP31_01130 (BcsA) [QKI43048.1]
  FVP31_01370 (ArnC) [QKI43093.1]
  FVP31_08725 [QKI44451.1]
  FVP31_08715 [QKI44449.1]
  FVP31_00695 [QKI42969.1]
  FVP31_08605 [QKI44429.1]
  FVP31_20860 [QKI46663.1]
  FVP31_08705 [QKI44448.1]
  FVP31_00705 [QKI42971.1]
GT4
  FVP31_00715 [QKI42973.1]
  FVP31_20870 [QKI46665.1]
  FVP31_08710 [QKI47670.1]
  FVP31_20865 [QKI46664.1]
  FVP31_16880 [QKI45924.1]
  FVP31_00710 [QKI42972.1]
GT5
  FVP31_01630 (GlgA) [QKI43144.1]
GT9
  FVP31_15660 [QKI45710.1]
  FVP31_00750 (RfaF) [QKI42979.1]
  FVP31_00720 (RfaQ) [QKI42974.1]
  FVP31_00745 (RfaC) [QKI42978.1]
  FVP31_00730 (fragment) [QKI42976.1]
GT19
  FVP31_21175 (LpxB) [QKI46716.1]
GT20
  FVP31_09240 (OtsA) [QKI44537.1]
GT26
  FVP31_25070 (RffM) [QKI47419.1]
GT28
  FVP31_21695 (MurG) [QKI46814.1]
GT30
  FVP31_00700 [QKI42970.1]
GT35
  FVP31_01675 (MalP) [QKI43153.1]
  FVP31_01635 [QKI43145.1]
GT51
  FVP31_06490 (PbpC) [QKI44042.1]
  FVP31_21335 (MrcB) [QKI46746.1]
  FVP31_02555 (MtgA) [QKI43322.1]
  FVP31_01775 (MrcA) [QKI43172.1]
GT56
  FVP31_25080 [QKI47421.1]
GT73
  FVP31_00740 [QKI42977.1]
GT83
  FVP31_01385 (ArnT) [QKI43096.1]
GT111+GT8
  FVP31_08695 [QKI44446.1]
GT119
  FVP31_21700 (FtsW) [QKI46815.1]
  FVP31_18585 (MrdB) [QKI46231.1]
GT120
  FVP31_25075 (WzyE) [QKI47420.1]
GT121
  FVP31_00735 [QKI47599.1]
GT122
  FVP31_08660 [QKI44439.1]
GTnc
  FVP31_08655 [QKI44438.1]
PL22
  FVP31_04485 [QKI43672.1]
CE4
  FVP31_12370 (PuuE) [QKI45107.1]
CE4+GH153
  FVP31_23945 (PgaB) [QKI47218.1]
CE8
  FVP31_17955 [QKI46132.1]
CE9
  FVP31_18420 (NagA) [QKI46209.1]
CE11
  FVP31_21665 (LpxC) [QKI46808.1]
CBM34+GH13
  FVP31_20295 (MalZ) [QKI46560.1]
CBM41+CBM48+GH13
  FVP31_21350 (PulA) [QKI46748.1]
CBM48+GH13
  FVP31_01620 (GlgX) [QKI43142.1]
  FVP31_01615 (GlgB) [QKI43141.1]
CBM50
  FVP31_09920 [QKI44664.1]
  FVP31_12715 (LysM) [QKI45170.1]
  FVP31_09345 (MepM) [QKI44558.1]
  FVP31_05250 (NlpD) [QKI43816.1]
  FVP31_04055 [QKI43597.1]